A KEGG organism pathway
Organism: Neomoorella humiferrea (Prokaryotes > Bacteria > Clostridia > Neomoorella)
The steps and any description are KEGG's general ones. This genome's genes are matched to them by orthology.
Only part of this genome's gene assignments is listed here.

Reactions
- L-Methionine => S-Adenosyl-L-methionine. Orthophosphate + Diphosphate + S-Adenosyl-L-methionine <=> ATP + L-Methionine + H2O (R00177, EC 2.5.1.6). Catalysed by S-adenosylmethionine synthetase: metK (MHLNE_08870).
- 3-Dehydroshikimate => 3,5-Dehydroshikimate. 3-Dehydroshikimate + NADP+ <=> 3,5-Dehydroshikimate + NADPH + H+ (R12885, EC 1.1.1.25). Catalysed by shikimate dehydrogenase: aroE (MHLNE_15680).

This pathway is Biosynthesis of various plant secondary metabolites - Neomoorella humiferrea.
KEGG pathway mhui00999
Class: Metabolism > Biosynthesis of other secondary metabolites
